A KEGG organism pathway
Organism: Felis catus (domestic cat) (Eukaryotes > Animals > Mammals > Carnivora)
Derived from the reference map by orthology, which does not show that the pathway is active here.

Genes
* ATP4A (101100771): potassium-transporting ATPase alpha chain 1 [K01542; EC 7.2.2.19]
* ATP4B (101092078): potassium-transporting ATPase subunit beta [K01543; EC 7.2.2.19]
* ATP6V1A (101091723): V-type proton ATPase catalytic subunit A [K02145; EC 7.1.2.2]
* ATP6V0D2 (101095399): V-type proton ATPase subunit d 2 [K02146]
* ATP6V0D1 (101100610): V-type proton ATPase subunit d 1 [K02146]
* ATP6V1B2 (101092601): V-type proton ATPase subunit B, brain isoform [K02147]
* ATP6V1B1 (101098295): V-type proton ATPase subunit B, kidney isoform [K02147]
* ATP6V1C1 (101084001): V-type proton ATPase subunit C 1 [K02148]
* ATP6V1C2 (101086301): LOW QUALITY PROTEIN: V-type proton ATPase subunit C 2 [K02148]
* ATP6V1D (101091205): V-type proton ATPase subunit D isoform X1 [K02149]
* ATP6V1E1 (101081815): V-type proton ATPase subunit E 1 [K02150]
* ATP6V1E2 (101101208): V-type proton ATPase subunit E 2 [K02150]
* ATP6V1F (101081968): V-type proton ATPase subunit F [K02151]
* ATP6V1G2 (101084539): V-type proton ATPase subunit G 2 isoform X1 [K02152]
* ATP6V1G3 (101093576): V-type proton ATPase subunit G 3 [K02152]
* ATP6V1G1 (101098998): V-type proton ATPase subunit G 1 [K02152]
* ATP6V0E1 (101091676): V-type proton ATPase subunit e 1 [K02153]
* ATP6V0E2 (101093093): V-type proton ATPase subunit e 2 [K02153]
* TCIRG1 (101083709): V-type proton ATPase 116 kDa subunit a [K02154]
* ATP6V0A2 (101084995): V-type proton ATPase 116 kDa subunit a isoform X1 [K02154]
* ATP6V0A4 (101089593): V-type proton ATPase 116 kDa subunit a [K02154]
* ATP6V0A1 (101096367): V-type proton ATPase 116 kDa subunit a isoform X7 [K02154]
* ATP6V0C (101101434): V-type proton ATPase 16 kDa proteolipid subunit [K02155]
* SLC4A1 (101099413): band 3 anion transport protein isoform X1 [K06573]
* SLC12A7 (101095550): solute carrier family 12 (potassium/chloride transporter), member 7 [K13627]
* CA2 (101094903): carbonic anhydrase 2 [K18245; EC 4.2.1.1]

This pathway is Collecting duct acid secretion - Felis catus (domestic cat).
KEGG pathway fca04966
Class: Organismal Systems > Excretory system

One of the important roles of the collecting duct segment of the kidney nephron is acid secretion. As daily food intake loads acid into the body, urinary acid excretion is essential, and urine pH can drop as low as 4.5. The alpha-intercalated cell of collecting duct is the main responsible for hydrogen secretion into the urine. The carbon dioxide, which is generated in the cells and enters from the blood, is changed to carbonic acid. This carbonic acid is divided into hydrogen ion and bicarbonate ion. Intracellular CA II catalyses the formation of these ions. The hydrogen ion is secreted into the lumen by the luminal H(+)-ATPase. The bicarbonate ion is transported to the blood side by the anion exchanger type 1. Hydrogen ion in the lumen is trapped by urinary buffers. These include ammonium and phosphate.
